D-Alanine metabolism in Prevotella buccae (metagenomic species pangenome msp_0616)
Subsystem of Gut microbiome atlas model msp_0616, a genome-scale metabolic model of Prevotella buccae (metagenomic species pangenome msp_0616). It holds 3 reactions.
The model file names no subsystems; reactions are grouped by the subsystem or pathway that their identifiers have in BiGG, VMH, KEGG or MetaCyc, so a group may be only a fragment of its pathway.

- L-Alanine <=> D-Alanine in the cytosol. L-Alanine racemase (EC 5.1.1.1), no gene assigned.
- ATP + 2 D-Alanine => ADP + Phosphate + H+ + Ala-Ala in the cytosol. D-AlanineD-Alanine ligase (ADP-forming) (EC 6.3.2.4), no gene assigned.
- ATP + D-Alanine + (Ribitol phosphate)n <=> PPi + AMP + O-D-Alanyl-poly(ribitol phosphate) in the cytosol. D-Alanine:poly(ribitol phosphate) ligase (AMP-forming) (EC 6.1.1.13), no gene assigned.